Organism: Setaria viridis
Source: MapMan bin assignment (PLAZA 5.0)

Glutamate family (35):
LOC117833672, LOC117834744, LOC117835130, LOC117836422, LOC117836665, LOC117837391, LOC117837720, LOC117837997, LOC117838400, LOC117839048, LOC117839734, LOC117839750, LOC117840023, LOC117840054, LOC117840639, LOC117842490, LOC117844690, LOC117847978, LOC117848437, LOC117849499, LOC117849928, LOC117850888, LOC117854542, LOC117855721, LOC117856701,
LOC117857150, LOC117859016, LOC117861090, LOC117862460, LOC117862746, LOC117865379, LOC117865904, LOC140223288, Sevir.5G039600, Sevir.7G121800

Aspartate family (59):
LOC117851672, LOC117848233, LOC117848117, LOC117853025, LOC117856695, LOC117838625, LOC117848562, LOC117862897, LOC117850115, LOC117833495, LOC117839653, LOC117864972, LOC117860486, LOC117846069, LOC117843877, LOC117838073, Sevir.9G247300, LOC117837167, LOC117842651, LOC117852815, LOC117836492, LOC117838352, LOC117838889, Sevir.4G118903, LOC117863950,
LOC117838429, LOC117849985, LOC117838468, LOC117839236, LOC117846378, LOC117839402, LOC117837337, LOC117852066, LOC117848429, LOC117841693, LOC117852572, LOC117847299, LOC117838653, LOC117843564, LOC117836010, LOC117851775, LOC117852624, LOC117860550, LOC117839040, LOC117857467, LOC117838198, LOC117859025, LOC117858179, LOC117833393, LOC117848513,
LOC117840807, LOC117866811, LOC117848029, Sevir.5G340300, LOC117863672, LOC117864804, LOC117861103, LOC117835592, LOC117862076

Pyruvate family (17):
- LOC117833449 (2-isopropylmalate synthase A)
- LOC117833495 (acetolactate synthase small subunit 1, chloroplastic)
- LOC117835945 (alanine aminotransferase 2)
- LOC117836492 (branched-chain-amino-acid aminotransferase 2, chloroplastic)
- LOC117837337
- LOC117839736 (alanine aminotransferase 2)
- LOC117845975 (alanine aminotransferase 2)
- LOC117850115 (ketol-acid reductoisomerase, chloroplastic)
- LOC117850771 (3-isopropylmalate dehydrogenase, chloroplastic)
- LOC117852066 (acetolactate synthase 2, chloroplastic)
- LOC117856695 (ketol-acid reductoisomerase, chloroplastic)
- LOC117860550 (dihydroxy-acid dehydratase, chloroplastic)
- LOC117861103 (acetolactate synthase small subunit 1, chloroplastic)
- LOC117864289 (2-isopropylmalate synthase A)
- LOC117864804 (branched-chain-amino-acid aminotransferase 5, chloroplastic)
- LOC117865145 (3-isopropylmalate dehydratase small subunit 1)
- LOC117865183 (3-isopropylmalate dehydratase large subunit, chloroplastic)

Serine family (16):
LOC117852973, LOC117859838, LOC117848403, LOC117839640, LOC117866155, LOC117854913, LOC117849785, LOC117848280, LOC117863467, LOC117833322, Sevir.3G373801, LOC117837998, LOC117857935, LOC117856022, LOC117857045, LOC117838175

Shikimate family (47):
- LOC117837918 (anthranilate synthase alpha subunit 2, chloroplastic)
- LOC117857181 (chorismate mutase 1, chloroplastic)
- LOC117861030 (indole-3-glycerol phosphate synthase, chloroplastic)
- LOC117861454 (phospho-2-dehydro-3-deoxyheptonate aldolase 1, chloroplastic)
- LOC117836702 (tryptophan synthase alpha chain)
- LOC117862519 (anthranilate synthase beta subunit 1, chloroplastic)
- LOC117847917 (probable inactive shikimate kinase like 1, chloroplastic)
- LOC117842557 (uncharacterized LOC117842557)
- LOC117865306 (shikimate kinase 3, chloroplastic)
- LOC117840822 (tryptophan synthase alpha chain, chloroplastic)
- LOC117844228 (uncharacterized LOC117844228)
- LOC117840141 (tryptophan synthase alpha chain)
- LOC117845207 (3-dehydroquinate synthase, chloroplastic)
- LOC117838028 (anthranilate synthase beta subunit 2, chloroplastic)
- LOC117861175 (tryptophan synthase beta chain 1)
- LOC117851002 (bifunctional aspartate aminotransferase and glutamate/aspartate-prephenate aminotransferase)
- LOC117845783 (tryptophan synthase alpha chain)
- LOC117850395 (bifunctional 3-dehydroquinate dehydratase/shikimate dehydrogenase, chloroplastic)
- LOC117842275 (uncharacterized LOC117842275)
- LOC117852217 (arogenate dehydrogenase 2, chloroplastic)
- Sevir.4G182500
- LOC117843254 (chorismate mutase 2, cytosolic)
- LOC117852394 (3-phosphoshikimate 1-carboxyvinyltransferase 2)
- LOC117846641 (arogenate dehydratase/prephenate dehydratase 6, chloroplastic)
- LOC117851285 (arogenate dehydrogenase 2, chloroplastic)
- LOC117844786 (phospho-2-dehydro-3-deoxyheptonate aldolase 2, chloroplastic)
- LOC117856077 (bifunctional 3-dehydroquinate dehydratase/shikimate dehydrogenase, chloroplastic)
- LOC117838230 (shikimate kinase 1, chloroplastic)
- LOC117838806 (anthranilate synthase alpha subunit 1, chloroplastic)
- Sevir.9G324001
- LOC117862129 (chorismate mutase 2, cytosolic)
- LOC117847408 (bifunctional 3-dehydroquinate dehydratase/shikimate dehydrogenase, chloroplastic)
- LOC117851355 (arogenate dehydrogenase 2, chloroplastic)
- LOC117844399 (arogenate dehydratase/prephenate dehydratase 6, chloroplastic)
- LOC117839081 (anthranilate phosphoribosyltransferase, chloroplastic)
- LOC117864348 (indole-3-glycerol phosphate synthase, chloroplastic)
- LOC117842941 (arogenate dehydratase 2)
- LOC117840257 (chorismate synthase 2, chloroplastic)
- LOC117836772 (arogenate dehydratase 2)
- LOC117839542 (phospho-2-dehydro-3-deoxyheptonate aldolase 1, chloroplastic)
- Sevir.5G401566
- LOC117852799 (N-(5'-phosphoribosyl)anthranilate isomerase 1, chloroplastic)
- LOC117853898 (shikimate kinase 2, chloroplastic)
- LOC117865254 (arogenate dehydratase/prephenate dehydratase 6, chloroplastic)
- LOC117840710 (arogenate dehydratase 1)
- LOC117836952 (indole-3-glycerol phosphate lyase, chloroplastic)
- LOC117861349 (N-(5'-phosphoribosyl)anthranilate isomerase 1, chloroplastic)

MapMan bin: Amino acid metabolism > biosynthesis
Identifier: 4.1
Parent bin: Amino acid metabolism
Child terms with annotated genes: Amino acid metabolism > biosynthesis > glutamate family (35); Amino acid metabolism > biosynthesis > aspartate family (59); Amino acid metabolism > biosynthesis > pyruvate family (17); Amino acid metabolism > biosynthesis > serine family (16); Amino acid metabolism > biosynthesis > shikimate family (47)
